# Autophagy - other - Frankliniella occidentalis (western flower thrips)
KEGG pathway foc04136
Organism: Frankliniella occidentalis (western flower thrips) (Eukaryotes > Animals > Insects > other Insecta)
Projected from a reference pathway through KEGG orthologs, so not all of it need apply to this organism.
Class: Cellular Processes > Transport and catabolism

Autophagy is a degradative pathway for the removal of cytoplasmic materials in eukaryotic cells, and is characterized by the formation of a double-membrane structure called the autophagosome, either in a housekeeping capacity or during stress and senescence. The process of autophagy could be divided into several stages: induction, vesicle nucleation, elongation and closure, and fusion and digestion. Most essential autophagic machineries are conserved throughout eukaryotes (see map04140 for animals and map04138 for fungi). This map is for other eukaryotes including plants and protists, where autophagy related genes (ATGs) play similar roles in the life cycle. However, autophagy has been relatively less studied in lower eukaryotes.

## Interactions and regulation (reference wiring, genes placed by orthology)
* raptor binds Tor.
* Tor binds Lst8.
* The complex of raptor + Tor + Lst8 inhibits the complex of Atg1 + 113203579 [ATG13] + Atg101 by phosphorylation.
* The complex of raptor + Tor + Lst8 activates Tap42.
* Tap42 activates mts.
* mts inhibits the complex of Atg1 + 113203579 [ATG13] + Atg101 by dephosphorylation.
* Atg1 activates 113203579 [ATG13].
* 113203579 [ATG13] binds Atg101.
* Pi3K59F activates 1-Phosphatidyl-D-myo-inositol by phosphorylation.
* Atg10 activates Atg12.
* Atg5 binds Atg12.
* 113204009 [ATG16L1] binds the complex of Atg12 + Atg5.
* The complex of 113204009 [ATG16L1] + Atg12 + Atg5 indirectly activates Atg8a.
* The complex of 113204009 [ATG16L1] + Atg12 + Atg5 activates Atg3.
* Atg3 activates Atg8a.
* Atg7 activates Atg12 and Atg8a.

## Genes
* Pi3K59F (113210507): phosphatidylinositol 3-kinase [K00914; EC 2.7.1.137]
* mts (113207991): serine/threonine-protein phosphatase 2A catalytic subunit alpha isoform [K04382; EC 3.1.3.16]
* Tor (113211757): serine/threonine-protein kinase mTOR [K07203; EC 2.7.11.1]
* raptor (113211956): regulatory associated protein of mTOR [K07204]
* Lst8 (113216416): target of rapamycin complex subunit LST8 [K08266]
* Atg1 (113214005): serine/threonine-protein kinase ULK2 [K08269; EC 2.7.11.1]
* 113203579: autophagy-related protein 13 [K08331]
* Vps15 (113205657): phosphoinositide-3-kinase, regulatory subunit 4 [K08333; EC 2.7.11.1]
* Atg6 (113204968): beclin-1-like protein [K08334]
* Atg12 (113217770): autophagy protein 12-like [K08336]
* Atg7 (113209144): ubiquitin-like modifier-activating enzyme ATG7 [K08337]
* Atg5 (113211666): autophagy-related protein 5 [K08339]
* Atg8a (113211372): gamma-aminobutyric acid receptor-associated protein [K08341]
* Atg3 (113207018): ubiquitin-like-conjugating enzyme ATG3 [K08343]
* Tap42 (113210657): immunoglobulin-binding protein 1 [K17606]
* Atg10 (113214279): ubiquitin-like-conjugating enzyme ATG10 [K17888]
* 113204009: autophagy-related protein 16-1 [K17890]
* 113204785: autophagy-related protein 2 [K17906]
* Atg9 (113211384): autophagy-related protein 9 [K17907]
* Atg18a (113204877): autophagy-related protein 18 [K17908]
* Atg101 (113209174): autophagy-related protein 101 [K19730]
